Regulon: Pbr013092.1 targets
Species: Pyrus bretschneideri
Database: PlantRegMap
Method: promoter motif matches that lie in conserved elements or pass the FunTFBS conservation filter

Targets with a functional binding site (FunTFBS) (6):
Pbr025468.1, Pbr010040.2, Pbr037421.1, Pbr012819.1, Pbr015265.1, Pbr019790.1

Targets with a motif in a conserved element (12):
Pbr000185.1, Pbr010799.1, Pbr013564.1, Pbr014164.1, Pbr020818.1, Pbr020896.1, Pbr024562.1, Pbr025956.1, Pbr026663.1, Pbr032937.1, Pbr032946.1, Pbr037883.1
